Thermogenesis - Marmota marmota marmota (Alpine marmot)
KEGG pathway mmma04714
Organism: Marmota marmota marmota (Alpine marmot) (Eukaryotes > Animals > Mammals > Rodents)
The steps and any description are KEGG's general ones. This genome's genes are matched to them by orthology.
Class: Organismal Systems > Environmental adaptation

## Interactions and regulation (reference wiring, genes placed by orthology)
Triiodothyronine indirectly inhibits Prkaa2 group (Prkaa2, Prkaa1, Prkab2, Prkab1, Prkag3, Prkag1, Prkag2, 107151439 [PRKAG]).
Prkaa2 group indirectly inhibits L-Noradrenaline.
L-Noradrenaline activates Adrb3.
Adrb3 activates Gnas/107137583 [GNAS].
Gnas/107137583 [GNAS] activates Adcy1 group (Adcy1, Adcy2, Adcy3, Adcy4, Adcy5, Adcy6, Adcy7, Adcy8, Adcy9, Adcy10).
Adcy1 group activates 3',5'-Cyclic AMP.
3',5'-Cyclic AMP activates Prkaca/Prkacb/107135580 [PKA].
Prkaca/Prkacb/107135580 [PKA] activates Plin1, Lipe, Creb1 group (Creb1, Creb3l1, Creb3, Creb3l2, Creb3l4, Creb5), Kdm3b/Kdm3a and Map3k5 by phosphorylation.
Map3k5 activates 107157178 [MAP2K3] by phosphorylation.
107157178 [MAP2K3] activates Mapk14 group (Mapk14, Mapk13, 107134469 [P38], 107134485 [P38], 107160230 [P38]) by phosphorylation.
Mapk14 group activates Ppargc1a and Atf2 by phosphorylation.
Ppargc1a induces expression of Ucp1.
Atf2 induces expression of Ppargc1a, Fgf21, Znf516 and Ucp1.
Znf516 binds Kdm1a.
Kdm3b/Kdm3a binds Smarca4 group (Smarca4, Smarca2, Smarcb1, Smarcc2, Smarcc1, Smarcd1, Smarcd3, Smarcd2, Smarce1, Actb, Actg1, Actl6a, Actl6b, Arid1a, Arid1b, Dpf3, Dpf1, 107135766 [ACTB_G1], 107149958 [ACTB_G1], 107158205 [ACTB_G1], 107160128 [ARID1]) and Pparg.
Kdm3b/Kdm3a induces expression of Ucp1.
Smarca4 group binds Pparg.
Creb1 group induces expression of Znf516 and Ucp1.
Plin1 acts indirectly on Lipe.
Anandamide activates Cnr1.
Cnr1 inhibits Adcy1 group.
2-Arachidonoylglycerol activates Cnr1.
Prdm16 binds Znf516 and Kdm1a.
Nicotine indirectly inhibits Prkaa2 group.
Estradiol-17beta indirectly inhibits Prkaa2 group.
Gcg indirectly inhibits Prkaa2 group.
Bmp8a indirectly inhibits Prkaa2 group.
Fatty acid activates Ucp1.
Fgf21 activates Fgfr1.
Fgfr1 activates Frs2.
Frs2 activates Grb2.
Grb2 activates Sos1/Sos2.
Sos1/Sos2 activates Hras/Kras/Nras.
Hras/Kras/Nras indirectly activates Rps6ka1 group (Rps6ka1, Rps6ka3, Rps6ka2, Rps6ka6).
Rps6ka1 group inhibits Tsc1/Tsc2 by phosphorylation.
Tsc1/Tsc2 inhibits Rheb.
Rheb activates Rptor, Mtor and Mlst8.
Mtor binds Mlst8.
Mtor activates Rps6kb1/Rps6kb2 by phosphorylation.
Rps6kb1/Rps6kb2 activates Rps6/107145533 [RP-S6e] by phosphorylation.
Rps6/107145533 [RP-S6e] induces expression of Ucp1 and Fgf21.
Rptor binds Mtor.
Klb binds Fgfr1.
Npr1 activates 3',5'-Cyclic GMP.
3',5'-Cyclic GMP activates Prkg1/Prkg2.
Prkg1/Prkg2 activates Plin1, Lipe and Mapk14 group by phosphorylation.
Akt1s1 inhibits Rptor and Mtor.

## Genes
Sdha (107146296): succinate dehydrogenase [ubiquinone] flavoprotein subunit, mitochondrial [K00234; EC 1.3.5.1]
Sdhb (107141579): succinate dehydrogenase [ubiquinone] iron-sulfur subunit, mitochondrial [K00235; EC 1.3.5.1]
Sdhc (107147466): succinate dehydrogenase cytochrome b560 subunit, mitochondrial isoform X1 [K00236]
Sdhd (107145856): succinate dehydrogenase [ubiquinone] cytochrome b small subunit, mitochondrial [K00237]
107150640: succinate dehydrogenase (ubiquinone) membrane anchor subunit [K00237]
107151812: succinate dehydrogenase (ubiquinone) membrane anchor subunit [K00237]
107149921: LOW QUALITY PROTEIN: cytochrome b-c1 complex subunit Rieske, mitochondrial-like [K00411; EC 7.1.1.8]
107143017: ubiquinol-cytochrome c reductase cytochrome c1 subunit [K00413]
107143515: ubiquinol-cytochrome c reductase core subunit 1 [K00414]
107146855: ubiquinol-cytochrome c reductase core subunit 2 [K00415]
107141806: ubiquinol-cytochrome c reductase subunit 6 [K00416]
107142519: ubiquinol-cytochrome c reductase subunit 7 [K00417]
107148123: ubiquinol-cytochrome c reductase subunit 8 [K00418]
107154580: ubiquinol-cytochrome c reductase subunit 9 [K00419]
107157256: ubiquinol-cytochrome c reductase subunit 10 [K00420]
Mgll (107160075): monoglyceride lipase [K01054; EC 3.1.1.23]
Acsl3 (107138742): fatty acid CoA ligase Acsl3 [K01897; EC 6.2.1.3]
107140738: fatty acid CoA ligase Acsl3-like [K01897; EC 6.2.1.3]
Acsl1 (107142674): long-chain-fatty-acid--CoA ligase 1 isoform X1 [K01897; EC 6.2.1.3]
Acsl6 (107148176): long-chain-fatty-acid--CoA ligase 6 isoform X4 [K01897; EC 6.2.1.3]
Acsl5 (107149894): long-chain-fatty-acid--CoA ligase 5 isoform X1 [K01897; EC 6.2.1.3]
Acsl4 (107152404): long-chain-fatty-acid--CoA ligase 4 [K01897; EC 6.2.1.3]
Atp5pb (107156135): ATP synthase F(0) complex subunit B1, mitochondrial [K02127]
Atp5mc3 (107136940): ATP synthase F(0) complex subunit C3, mitochondrial [K02128]
107143163: F-type H+-transporting ATPase subunit c [K02128]
107147554: F-type H+-transporting ATPase subunit c [K02128]
Atp5mc2 (107148754): ATP synthase F(0) complex subunit C2, mitochondrial [K02128]
Atp5mc1 (107150479): ATP synthase F(0) complex subunit C1, mitochondrial isoform X2 [K02128]
107152831: F-type H+-transporting ATPase subunit c [K02128]
125613532: F-type H+-transporting ATPase subunit c [K02128]
Atp5me (107139060): F-type H+-transporting ATPase subunit e [K02129]
Atp5pf (107136415): ATP synthase-coupling factor 6, mitochondrial isoform X1 [K02131]
Atp5f1a (107139527): ATP synthase subunit alpha, mitochondrial [K02132]
Atp5f1b (107140159): ATP synthase subunit beta, mitochondrial [K02133; EC 7.1.2.2]
Atp5f1d (107157405): ATP synthase subunit delta, mitochondrial [K02134]
Atp5f1e (107138216): ATP synthase subunit epsilon, mitochondrial [K02135]
107148314: F-type H+-transporting ATPase subunit epsilon [K02135]
Atp5f1c (107150226): ATP synthase subunit gamma, mitochondrial isoform X1 [K02136]
Atp5po (107136450): ATP synthase subunit O, mitochondrial isoform X1 [K02137]
Atp5pd (107157798): ATP synthase subunit d, mitochondrial [K02138]
Atp5mg (107145807): F-type H+-transporting ATPase subunit g [K02140]
107159512: protoheme IX farnesyltransferase, mitochondrial [K02257; EC 2.5.1.141]
107150427: cytochrome c oxidase assembly protein subunit 11 [K02258]
Cox15 (107149787): cytochrome c oxidase assembly protein COX15 homolog isoform X1 [K02259; EC 1.17.99.9]
107136286: cytochrome c oxidase assembly protein subunit 17 [K02260]
107134718: cytochrome c oxidase subunit 4 [K02263]
107150843: cytochrome c oxidase subunit 4 [K02263]
107159065: cytochrome c oxidase subunit 4 [K02263]
107137948: cytochrome c oxidase subunit 5a [K02264]
107148749: cytochrome c oxidase subunit 5b [K02265]
107154122: cytochrome c oxidase subunit 5b [K02265]
107146984: cytochrome c oxidase subunit 6a [K02266]
107158712: cytochrome c oxidase subunit 6a [K02266]
107147180: cytochrome c oxidase subunit 6b [K02267]
107151834: cytochrome c oxidase subunit 6b [K02267]
107158929: cytochrome c oxidase subunit 6b [K02267]
107142829: cytochrome c oxidase subunit 6c [K02268]
107134143: cytochrome c oxidase subunit 7a [K02270]
Cox7a2l (107137328): cytochrome c oxidase subunit 7a [K02270]
107137972: cytochrome c oxidase subunit 7a [K02270]
107149546: cytochrome c oxidase subunit 7a [K02270]
107151835: cytochrome c oxidase subunit 7a [K02270]
107153341: cytochrome c oxidase subunit 7a [K02270]
107160422: cytochrome c oxidase subunit 7a [K02270]
107138951: cytochrome c oxidase subunit 7b [K02271]
107159289: cytochrome c oxidase subunit 7b [K02271]
107152336: cytochrome c oxidase subunit 7c [K02272]
107135954: cytochrome c oxidase subunit 8 [K02273]
107157121: cytochrome c oxidase subunit 8 [K02273]
Hras (107157108): GTPase HRas isoform X1 [K02833]
107145533: small subunit ribosomal protein S6e [K02991]
Rps6 (107156498): small subunit ribosomal protein S6e [K02991]
Sos1 (107137015): son of sevenless homolog 1 [K03099]
Sos2 (107143517): son of sevenless homolog 2 [K03099]
Ndufs1 (107138634): NADH-ubiquinone oxidoreductase 75 kDa subunit, mitochondrial isoform X1 [K03934; EC 7.1.1.2]
Ndufs2 (107147471): NADH dehydrogenase [ubiquinone] iron-sulfur protein 2, mitochondrial [K03935; EC 7.1.1.2]
Ndufs3 (107135819): NADH dehydrogenase [ubiquinone] iron-sulfur protein 3, mitochondrial [K03936; EC 7.1.1.2]
Ndufs4 (107151897): NADH dehydrogenase [ubiquinone] iron-sulfur protein 4, mitochondrial [K03937]
Ndufs5 (107141924): NADH dehydrogenase [ubiquinone] iron-sulfur protein 5 [K03938]
107144351: NADH dehydrogenase (ubiquinone) Fe-S protein 5 [K03938]
Ndufs6 (107146364): NADH dehydrogenase [ubiquinone] iron-sulfur protein 6, mitochondrial [K03939]
Ndufs7 (107157247): NADH dehydrogenase [ubiquinone] iron-sulfur protein 7, mitochondrial isoform X1 [K03940; EC 7.1.1.2]
Ndufs8 (107157021): NADH dehydrogenase [ubiquinone] iron-sulfur protein 8, mitochondrial isoform X1 [K03941; EC 7.1.1.2]
Ndufv1 (107156880): NADH dehydrogenase [ubiquinone] flavoprotein 1, mitochondrial [K03942; EC 7.1.1.2]
Ndufv2 (107139635): NADH dehydrogenase [ubiquinone] flavoprotein 2, mitochondrial [K03943; EC 7.1.1.2]
Ndufv3 (107136511): NADH dehydrogenase [ubiquinone] flavoprotein 3, mitochondrial isoform X1 [K03944]
107146270: NADH dehydrogenase (ubiquinone) 1 alpha subcomplex subunit 1 [K03945]
Ndufa1 (107152995): NADH dehydrogenase [ubiquinone] 1 alpha subcomplex subunit 1 [K03945]
Ndufa2 (107141755): NADH dehydrogenase [ubiquinone] 1 alpha subcomplex subunit 2 [K03946]
Ndufa3 (107158928): NADH dehydrogenase [ubiquinone] 1 alpha subcomplex subunit 3 [K03947]
Coxfa4l2 (107140143): NADH dehydrogenase [ubiquinone] 1 alpha subcomplex subunit 4-like 2 isoform X1 [K03948]
Coxfa4 (107144474): cytochrome c oxidase subunit NDUFA4 [K03948]
Ndufa5 (107144505): NADH dehydrogenase [ubiquinone] 1 alpha subcomplex subunit 5 [K03949]
Ndufa6 (107155829): NADH dehydrogenase [ubiquinone] 1 alpha subcomplex subunit 6 [K03950]
Ndufa7 (107157374): NADH dehydrogenase [ubiquinone] 1 alpha subcomplex subunit 7 [K03951]
Ndufa8 (107152121): NADH dehydrogenase [ubiquinone] 1 alpha subcomplex subunit 8 [K03952]
Ndufa9 (107154983): NADH dehydrogenase [ubiquinone] 1 alpha subcomplex subunit 9, mitochondrial [K03953]
Ndufa10 (107138852): NADH dehydrogenase [ubiquinone] 1 alpha subcomplex subunit 10, mitochondrial [K03954]
Ndufab1 (107146550): acyl carrier protein, mitochondrial [K03955]
Ndufa11 (107157461): NADH dehydrogenase [ubiquinone] 1 alpha subcomplex subunit 11 [K03956]
107144262: NADH dehydrogenase (ubiquinone) 1 beta subcomplex subunit 1 [K03957]
Ndufb1 (107149970): NADH dehydrogenase [ubiquinone] 1 beta subcomplex subunit 1 [K03957]
Ndufb2 (107149001): NADH dehydrogenase [ubiquinone] 1 beta subcomplex subunit 2, mitochondrial isoform X2 [K03958]
Ndufb3 (107138601): NADH dehydrogenase [ubiquinone] 1 beta subcomplex subunit 3 [K03959]
107151079: NADH dehydrogenase (ubiquinone) 1 beta subcomplex subunit 3 [K03959]
Ndufb4 (107143262): NADH dehydrogenase [ubiquinone] 1 beta subcomplex subunit 4 [K03960]
107152489: NADH dehydrogenase (ubiquinone) 1 beta subcomplex subunit 4 [K03960]
Ndufb5 (107149458): NADH dehydrogenase [ubiquinone] 1 beta subcomplex subunit 5, mitochondrial [K03961]
Ndufb6 (107147859): NADH dehydrogenase [ubiquinone] 1 beta subcomplex subunit 6 [K03962]
Ndufb7 (107145272): NADH dehydrogenase [ubiquinone] 1 beta subcomplex subunit 7 [K03963]
Ndufb8 (107149806): NADH dehydrogenase [ubiquinone] 1 beta subcomplex subunit 8, mitochondrial isoform X1 [K03964]
Ndufb9 (107142910): NADH dehydrogenase [ubiquinone] 1 beta subcomplex subunit 9 isoform X1 [K03965]
Ndufb10 (107146729): NADH dehydrogenase [ubiquinone] 1 beta subcomplex subunit 10 [K03966]
Ndufc1 (107136771): NADH dehydrogenase [ubiquinone] 1 subunit C1, mitochondrial [K03967]
Ndufc2 (107135475): NADH dehydrogenase [ubiquinone] 1 subunit C2 [K03968]
Adrb3 (107155352): adrenergic receptor beta-3 [K04143]
Cnr1 (107152634): cannabinoid receptor 1 [K04277]
107135580: cAMP-dependent protein kinase catalytic subunit beta [K04345; EC 2.7.11.11]
Prkaca (107144974): cAMP-dependent protein kinase catalytic subunit alpha [K04345; EC 2.7.11.11]
Prkacb (107158295): cAMP-dependent protein kinase catalytic subunit beta isoform X1 [K04345; EC 2.7.11.11]
Fgfr1 (107155394): fibroblast growth factor receptor 1 isoform X2 [K04362; EC 2.7.10.1]
Grb2 (107157785): growth factor receptor-bound protein 2 [K04364]
Rps6ka1 (107142087): ribosomal protein S6 kinase alpha-1 isoform X1 [K04373; EC 2.7.11.1]
Rps6ka3 (107144267): ribosomal protein S6 kinase alpha-3 isoform X1 [K04373; EC 2.7.11.1]
Rps6ka2 (107153160): ribosomal protein S6 kinase alpha-2 isoform X1 [K04373; EC 2.7.11.1]
Rps6ka6 (107156088): ribosomal protein S6 kinase alpha-6 isoform X1 [K04373; EC 2.7.11.1]
Map3k5 (107155636): mitogen-activated protein kinase kinase kinase 5 isoform X1 [K04426; EC 2.7.11.25]
107157178: dual specificity mitogen-activated protein kinase kinase 3 isoform X1 [K04432; EC 2.7.12.2]
107134469: mitogen-activated protein kinase 12 isoform X1 [K04441; EC 2.7.11.24]
107134485: mitogen-activated protein kinase 11 [K04441; EC 2.7.11.24]
Mapk14 (107143838): mitogen-activated protein kinase 14 isoform X1 [K04441; EC 2.7.11.24]
Mapk13 (107143841): mitogen-activated protein kinase 13 isoform X3 [K04441; EC 2.7.11.24]
107160230: mitogen-activated protein kinase 12-like isoform X1 [K04441; EC 2.7.11.24]
Atf2 (107136939): LOW QUALITY PROTEIN: cyclic AMP-dependent transcription factor ATF-2 [K04450]
Gnas (107137572): neuroendocrine secretory protein 55 [K04632]
107137583: guanine nucleotide-binding protein G(s) subunit alpha [K04632]
Rps6kb1 (107150382): ribosomal protein S6 kinase beta-1 isoform X1 [K04688; EC 2.7.11.1]
Rps6kb2 (107157003): ribosomal protein S6 kinase beta-2 isoform X1 [K04688; EC 2.7.11.1]
Gcg (107136698): pro-glucagon [K05259]
107135766: actin beta/gamma 1 [K05692]
107149958: actin beta/gamma 1 [K05692]
Actb (107155983): actin, cytoplasmic 1 [K05692]
Actg1 (107157705): actin, cytoplasmic 2 [K05692]
107158205: actin beta/gamma 1 [K05692]
Creb1 (107138645): cyclic AMP-responsive element-binding protein 1 isoform X2 [K05870]
Lipe (107151418): hormone-sensitive lipase isoform X2 [K07188; EC 3.1.1.79]
Prkaa2 (107141439): 5'-AMP-activated protein kinase catalytic subunit alpha-2 [K07198; EC 2.7.11.31]
Prkaa1 (107146329): 5'-AMP-activated protein kinase catalytic subunit alpha-1 isoform X1 [K07198; EC 2.7.11.31]
Prkab2 (107158637): 5'-AMP-activated protein kinase subunit beta-2 isoform X2 [K07199]
Prkab1 (107158690): 5'-AMP-activated protein kinase subunit beta-1 [K07199]
Prkag3 (107138705): 5'-AMP-activated protein kinase subunit gamma-3 [K07200]
Prkag1 (107148597): 5'-AMP-activated protein kinase subunit gamma-1 isoform X1 [K07200]
Prkag2 (107148919): 5'-AMP-activated protein kinase subunit gamma-2 isoform X1 [K07200]
107151439: 5'-AMP-activated protein kinase, regulatory gamma subunit [K07200]
Ppargc1a (107139157): peroxisome proliferator-activated receptor gamma coactivator 1-alpha isoform X3 [K07202]
Mtor (107155502): serine/threonine-protein kinase mTOR [K07203; EC 2.7.11.1]
Rptor (107157711): regulatory-associated protein of mTOR isoform X1 [K07204]
Tsc1 (107151973): hamartin [K07206]
Tsc2 (107146721): tuberin isoform X1 [K07207]
Rheb (107148921): GTP-binding protein Rheb isoform X2 [K07208]
Prkg1 (107153347): cGMP-dependent protein kinase 1 isoform X1 [K07376; EC 2.7.11.12]
Kras (107152729): GTPase KRas isoform X1 [K07827]
Nras (107156178): GTPase NRas [K07828]
Adcy1 (107146235): adenylate cyclase type 1 [K08041; EC 4.6.1.1]
Adcy2 (107146314): adenylate cyclase type 2 [K08042; EC 4.6.1.1]
Adcy3 (107137043): adenylate cyclase type 3 isoform X1 [K08043; EC 4.6.1.1]
Adcy4 (107147463): adenylate cyclase type 4 isoform X1 [K08044; EC 4.6.1.1]
Adcy5 (107143106): adenylate cyclase type 5 [K08045; EC 4.6.1.1]
Adcy6 (107148587): adenylate cyclase type 6 isoform X2 [K08046; EC 4.6.1.1]
Adcy7 (107144878): adenylate cyclase type 7 isoform X1 [K08047; EC 4.6.1.1]
Adcy8 (107143016): adenylate cyclase type 8 isoform X1 [K08048; EC 4.6.1.1]
Adcy9 (107146665): adenylate cyclase type 9 [K08049; EC 4.6.1.1]
Mlst8 (107146712): target of rapamycin complex subunit LST8 isoform X1 [K08266]
Pparg (107150087): peroxisome proliferator-activated receptor gamma isoform X2 [K08530]
Cpt1a (107157031): carnitine O-palmitoyltransferase 1, liver isoform [K08765; EC 2.3.1.21]
Cpt2 (107141751): carnitine O-palmitoyltransferase 2, mitochondrial [K08766; EC 2.3.1.21]
Plin1 (107148430): perilipin-1 [K08768]
Ucp1 (107141188): mitochondrial brown fat uncoupling protein 1 [K08769]
Ndufaf3 (107143501): NADH dehydrogenase [ubiquinone] 1 alpha subcomplex assembly factor 3 [K09008]
Creb5 (107146134): cyclic AMP-responsive element-binding protein 5 isoform X2 [K09047]
Creb3l1 (107135791): cyclic AMP-responsive element-binding protein 3-like protein 1 isoform X3 [K09048]
Creb3 (107147808): cyclic AMP-responsive element-binding protein 3 [K09048]
Creb3l2 (107149021): cyclic AMP-responsive element-binding protein 3-like protein 2 [K09048]
Creb3l4 (107156760): cyclic AMP-responsive element-binding protein 3-like protein 4 isoform X1 [K09048]
Adcy10 (107147421): adenylate cyclase type 10 isoform X4 [K11265; EC 4.6.1.1]
Actl6a (107149460): actin-like protein 6A [K11340]
107135241: NADH dehydrogenase (ubiquinone) 1 beta subcomplex subunit 11 [K11351]
Ndufb11 (107138463): LOW QUALITY PROTEIN: NADH dehydrogenase [ubiquinone] 1 beta subcomplex subunit 11, mitochondrial [K11351]
Ndufa12 (107140004): NADH dehydrogenase [ubiquinone] 1 alpha subcomplex subunit 12 isoform X1 [K11352]
Ndufa13 (107145383): NADH dehydrogenase [ubiquinone] 1 alpha subcomplex subunit 13 [K11353]
Kdm1a (107142145): lysine-specific histone demethylase 1A isoform X2 [K11450; EC 1.14.99.66]
Smarca4 (107145196): SWI/SNF-related matrix-associated actin-dependent regulator of chromatin subfamily A member 2/4 [K11647; EC 5.6.2.-]
Smarca2 (107148250): SWI/SNF-related matrix-associated actin-dependent regulator of chromatin subfamily A member 2/4 [K11647; EC 5.6.2.-]
Smarcb1 (107154668): SWI/SNF-related matrix-associated actin-dependent regulator of chromatin subfamily B member 1 [K11648]
Smarcc2 (107140180): SWI/SNF-related matrix-associated actin-dependent regulator of chromatin subfamily C [K11649]
Smarcc1 (107145080): SWI/SNF-related matrix-associated actin-dependent regulator of chromatin subfamily C [K11649]
Smarcd1 (107148618): SWI/SNF-related matrix-associated actin-dependent regulator of chromatin subfamily D [K11650]
Smarcd3 (107148925): SWI/SNF-related matrix-associated actin-dependent regulator of chromatin subfamily D [K11650]
Smarcd2 (107158335): SWI/SNF-related matrix-associated actin-dependent regulator of chromatin subfamily D [K11650]
Smarce1 (107150618): SWI/SNF-related matrix-associated actin-dependent regulator of chromatin subfamily E member 1 [K11651]
Actl6b (107146609): actin-like protein 6B [K11652]
Arid1a (107142086): AT-rich interactive domain-containing protein 1 [K11653]
Arid1b (107153142): AT-rich interactive domain-containing protein 1 [K11653]
107160128: AT-rich interactive domain-containing protein 1 [K11653]
Npr1 (107156770): atrial natriuretic peptide receptor 1 isoform X1 [K12323; EC 4.6.1.2]
Nppa (107155409): natriuretic peptide A [K12334]
Nppb (107155408): natriuretic peptide B [K12335]
Frs2 (107140067): fibroblast growth factor receptor substrate 2 [K12461]
Slc25a20 (107143508): mitochondrial carnitine/acylcarnitine carrier protein isoform X1 [K15109]
Kdm3b (107151071): lysine-specific demethylase 3B [K15601; EC 1.14.11.65]
Kdm3a (107159718): lysine-specific demethylase 3A [K15601; EC 1.14.11.65]
Akt1s1 (107151227): proline-rich AKT1 substrate 1 isoform X1 [K16184]
Bmp8a (107141494): bone morphogenetic protein 8 [K16622]
Pnpla2 (107157086): patatin-like phospholipase domain-containing protein 2 [K16816; EC 3.1.1.3]
107158803: cytochrome c oxidase assembly protein COX18, mitochondrial isoform X1 [K17797]
Ndufaf1 (107138202): NADH dehydrogenase [ubiquinone] 1 alpha subcomplex assembly factor 1 [K18159]
Ndufaf2 (107151867): NADH dehydrogenase [ubiquinone] 1 alpha subcomplex assembly factor 2 [K18160]
Ndufaf4 (107153898): NADH dehydrogenase [ubiquinone] 1 alpha subcomplex assembly factor 4 [K18161]
Ndufaf5 (107140056): NADH dehydrogenase [ubiquinone] 1 alpha subcomplex assembly factor 5 [K18162; EC 2.1.1.-]
Ndufaf6 (107142314): NADH dehydrogenase [ubiquinone] 1 alpha subcomplex assembly factor 6 [K18163]
Ndufaf7 (107137350): NADH dehydrogenase [ubiquinone] 1 alpha subcomplex assembly factor 7 [K18164]
125611475: cytochrome c oxidase assembly factor 1 [K18173]
107150554: cytochrome c oxidase assembly factor 3, animal type [K18175]
107135532: cytochrome c oxidase assembly factor 4 [K18177]
107154114: cytochrome c oxidase assembly factor 5 [K18178]
107157916: cytochrome c oxidase assembly factor 6 [K18179]
107141760: cytochrome c oxidase assembly factor 7 [K18180]
107146633: cytochrome c oxidase assembly protein subunit 16 [K18182]
107156019: cytochrome c oxidase assembly protein subunit 19 [K18183]
107140472: cytochrome c oxidase assembly protein subunit 20 [K18184]
Prkg2 (107153695): cGMP-dependent protein kinase 2 isoform X1 [K19477; EC 2.7.11.12]
Cpt1b (107160253): carnitine O-palmitoyltransferase 1, muscle isoform [K19523; EC 2.3.1.21]
Cpt1c (107151236): LOW QUALITY PROTEIN: carnitine O-palmitoyltransferase 1, brain isoform [K19524; EC 2.3.1.21]
Dpf3 (107144464): zinc finger protein neuro-d4/cer-d4 [K22198]
Dpf1 (107151662): zinc finger protein neuro-d4/cer-d4 [K22198]
Klb (107139189): beta-klotho [K22404]
Prdm16 (107155573): histone-lysine N-methyltransferase PRDM16 isoform X2 [K22410; EC 2.1.1.367]
Znf516 (107153968): zinc finger protein 516 [K22411]
Fgf21 (107151276): fibroblast growth factor 21 [K22429]
